Organism: Aegilops tauschii

Inferred computationally, by protein orthology, from the curated rice pathway; names of forms and residue numbers follow that pathway's proteins.

Steps (the source gives no order):

1. 2-dehydro-3-deoxyphosphooctonate aldolase
D-arabinose 5-phosphate + H2O + PEP -> 3-deoxy-D-manno-octulosonate 8-P + Pi
Compartment: cytosol
Catalysed by: AET2Gv20197000, 3-deoxy-8-phosphooctulonate synthase activity (EC 2.5.1.55)
Where:
  D-arabinose 5-phosphate = aldehydo-D-arabinose 5-phosphate
  PEP = phosphonatoenolpyruvate
  3-deoxy-D-manno-octulosonate 8-P = 8-phospho-3-deoxy-D-manno-oct-2-ulosonic acid

2. 3-deoxy-manno-octulosonate cytidylyltransferase
3-deoxy-D-manno-octulosonate + CTP -> CMP-3-deoxy-D-manno-octulosonate + PPi
Compartment: cytosol
Catalysed by: AET1Gv20945500, 3-deoxy-manno-octulosonate cytidylyltransferase activity (EC 2.7.7.38)
Where:
  3-deoxy-D-manno-octulosonate = keto-3-deoxy-D-manno-octulosonic acid
  CMP-3-deoxy-D-manno-octulosonate = CMP-3-deoxy-alpha-D-manno-octulosonic acid

Members (2): AET1Gv20945500, AET2Gv20197000

Name of the pathway: CMP-KDO biosynthesis II (from D-arabinose 5-phosphate)
Plant Reactome R-ATA-1119532; GO: purine deoxyribonucleotide biosynthetic process (GO:0009153)

Parent pathway: Carbohydrate metabolism